MapMan bin: Carbohydrate metabolism > sucrose metabolism > biosynthesis > sucrose-phosphate synthase
Species: Secale cereale
Database: MapMan bin assignment (PLAZA 5.0)
Identifier: 3.1.2.7
Parent bin: Carbohydrate metabolism > sucrose metabolism > biosynthesis

Genes assigned to this bin (7):
GWHGASIY012509, GWHGASIY035915, GWHGASIY018786, GWHGASIY012335, GWHGASIY017253, GWHGASIY031368, GWHGASIY012329
